Organism: Oryza officinalis

Inferred computationally, by protein orthology, from the curated rice pathway; names of forms and residue numbers follow that pathway's proteins.

Steps (the source gives no order):

Step 1: Methionine adenosyltransferase
Inputs: L-Met + ATP + H2O
Outputs: AdoMet + Pi + PPi
Compartment: cytosol
Enzyme or catalyst: Homologues of S-adenosylmethionine synthetase (LOC_OS05G04510.1), methionine adenosyltransferase activity (EC 2.5.1.6)
Where:
  L-Met = L-methionine zwitterion
  AdoMet = S-adenosyl-L-methionine zwitterion
  Homologues of S-adenosylmethionine synthetase (LOC_OS05G04510.1) = any of OfLcomp12874_c1_seq1, OfLcomp66667_c0_seq1, OfLcomp12874_c1_seq2, OfLcomp719_c0_seq3, OfLcomp719_c0_seq1, OfLcomp32635_c0_seq1, OfLcomp719_c0_seq2
Follows, from another pathway: 5-methyltetrahydropteroyltriglutamate--homocysteine S-methyltransferase

Step 2: 1-aminocyclopropane-1-carboxylate oxidase
Inputs: 1-aminocyclopropane-1-carboxylate + AscH- + O2
Outputs: CO2 + H2O + L-dehydro-ascorbate + ethylene + HCN
Compartment: cytosol
Enzyme or catalyst: OfLcomp6111_c0_seq1, 1-aminocyclopropane-1-carboxylate oxidase activity (EC 1.14.17.4)
Where:
  1-aminocyclopropane-1-carboxylate = 1-aminocyclopropanecarboxylic acid
  AscH- = L-ascorbate
  ethylene = ethene
  HCN = hydrogen cyanide

Members (8): OfLcomp12874_c1_seq1, OfLcomp12874_c1_seq2, OfLcomp32635_c0_seq1, OfLcomp6111_c0_seq1, OfLcomp66667_c0_seq1, OfLcomp719_c0_seq1, OfLcomp719_c0_seq2, OfLcomp719_c0_seq3

Pathway: Ethylene biosynthesis from methionine
Plant Reactome R-OOF-1119334; GO: ethylene biosynthetic process (GO:0009693)

Part of: Ethylene biosynthesis and signaling